Amino sugar and nucleotide sugar metabolism - Deinococcus radiodurans
KEGG pathway dra00520
Organism: Deinococcus radiodurans (Prokaryotes > Bacteria > Deinococcota > Deinococcus)
The steps and any description are KEGG's general ones. This genome's genes are matched to them by orthology.
Class: Metabolism > Carbohydrate metabolism

## UDP-MurNAc biosynthesis, Fru-6P => UDP-MurNAc (module M00995, complete in this genome)
Step 1: D-Fructose 6-phosphate => D-Glucosamine 6-phosphate. L-Glutamine + D-Fructose 6-phosphate <=> L-Glutamate + D-Glucosamine 6-phosphate (R00768, EC 2.6.1.16). Catalysed by glutamine---fructose-6-phosphate transaminase (isomerizing): DR_0302, DR_A0154.
Step 2: D-Glucosamine 6-phosphate <=> alpha-D-Glucosamine 1-phosphate. alpha-D-Glucosamine 1-phosphate <=> D-Glucosamine 6-phosphate (R02060, EC 5.4.2.10). Catalysed by phosphoglucosamine mutase: glmM (DR_2071).
Step 3: alpha-D-Glucosamine 1-phosphate => N-Acetyl-alpha-D-glucosamine 1-phosphate. Acetyl-CoA + alpha-D-Glucosamine 1-phosphate <=> CoA + N-Acetyl-alpha-D-glucosamine 1-phosphate (R05332, EC 2.3.1.157). Catalysed by bifunctional UDP-N-acetylglucosamine pyrophosphorylase / glucosamine-1-phosphate N-acetyltransferase: glmU (DR_0808).
Step 4: N-Acetyl-alpha-D-glucosamine 1-phosphate => UDP-N-acetyl-alpha-D-glucosamine. UTP + N-Acetyl-alpha-D-glucosamine 1-phosphate <=> Diphosphate + UDP-N-acetyl-alpha-D-glucosamine (R00416, EC 2.7.7.23). Catalysed by bifunctional UDP-N-acetylglucosamine pyrophosphorylase / glucosamine-1-phosphate N-acetyltransferase: glmU.
Step 5: UDP-N-acetyl-alpha-D-glucosamine => UDP-N-acetyl-3-(1-carboxyvinyl)-D-glucosamine. Phosphoenolpyruvate + UDP-N-acetyl-alpha-D-glucosamine <=> UDP-N-acetyl-3-(1-carboxyvinyl)-D-glucosamine + Orthophosphate (R00660, EC 2.5.1.7). Catalysed by UDP-N-acetylglucosamine 1-carboxyvinyltransferase: DR_1123.
Step 6: UDP-N-acetyl-3-(1-carboxyvinyl)-D-glucosamine => UDP-N-acetylmuramate. UDP-N-acetylmuramate + NAD+ <=> UDP-N-acetyl-3-(1-carboxyvinyl)-D-glucosamine + NADH + H+ (R03191, EC 1.3.1.98). Catalysed by UDP-N-acetylmuramate dehydrogenase: DR_0628. Alternatively: UDP-N-acetylmuramate + NADP+ <=> UDP-N-acetyl-3-(1-carboxyvinyl)-D-glucosamine + NADPH + H+ (R03192, EC 1.3.1.98). Catalysed by UDP-N-acetylmuramate dehydrogenase: DR_0628.

## UDP-Galf biosynthesis, UDP-Glc => UDP-Galf (module M01004, complete in this genome)
Step 1: UDP-glucose <=> UDP-alpha-D-galactose (R00291, EC 5.1.3.2). Catalysed by UDP-glucose 4-epimerase: DR_0711, DR_2202.
Step 2: UDP-alpha-D-galactose <=> UDP-alpha-D-galactofuranose (R00505, EC 5.4.99.9). Catalysed by UDP-galactopyranose mutase: DR_A0367.

## UDP-Glc biosynthesis, Glc => UDP-Glc (module M00549, partly present)
Step 1: alpha-D-Glucose => alpha-D-Glucose 6-phosphate. ATP + alpha-D-Glucose <=> ADP + alpha-D-Glucose 6-phosphate (R01786, EC 2.7.1.2). Catalysed by glucokinase: DR_2296. Alternatively: Polyphosphate + alpha-D-Glucose <=> Polyphosphate + alpha-D-Glucose 6-phosphate (R02189, EC 2.7.1.63). Catalysed by polyphosphate glucokinase: DR_0823.
Step 2: alpha-D-Glucose 6-phosphate <=> D-Glucose 1-phosphate. D-Glucose 1-phosphate <=> alpha-D-Glucose 6-phosphate (R00959, EC 5.4.2.2). Catalysed by phosphoglucomutase: pgm (DR_0303).
Step 3: D-Glucose 1-phosphate <=> UDP-glucose. Reaction R00289. No gene is listed for this step.

## GDP-Man biosynthesis, Fru-6P => GDP-Man (module M01000, partly present)
Step 1: D-Fructose 6-phosphate <=> D-Mannose 6-phosphate. D-Mannose 6-phosphate <=> D-Fructose 6-phosphate (R00772, EC 5.3.1.8). Catalysed by mannose-6-phosphate isomerase: DR_A0048.
Step 2: D-Mannose 6-phosphate <=> D-Mannose 1-phosphate. Reaction R01818. No gene is listed for this step.
Step 3: D-Mannose 1-phosphate <=> GDP-mannose. GTP + D-Mannose 1-phosphate <=> Diphosphate + GDP-mannose (R00885, EC 2.7.7.13). Catalysed by mannose-1-phosphate guanylyltransferase: DR_0710; mannose-1-phosphate guanylyltransferase: DR_A0032.

## Further reactions
* UDP-N-acetyl-alpha-D-glucosamine <=> UDP-N-acetyl-D-mannosamine (R00420, EC 5.1.3.14). Catalysed by UDP-N-acetylglucosamine 2-epimerase (non-hydrolysing): DR_1561.
* N-Acetyl-D-glucosamine 6-phosphate => D-Glucosamine 6-phosphate. N-Acetyl-D-glucosamine 6-phosphate + H2O <=> D-Glucosamine 6-phosphate + Acetate (R02059, EC 3.5.1.25). Catalysed by N-acetylglucosamine-6-phosphate deacetylase: DR_A0066.
* Chitobiose => N-Acetyl-D-glucosamine. Chitobiose + H2O <=> 2 N-Acetyl-D-glucosamine (R00022, EC 3.2.1.52). Catalysed by beta-N-acetylhexosaminidase: DR_1333.
* N-Acetylmuramic acid 6-phosphate <=> N-Acetyl-D-glucosamine 6-phosphate. (R)-Lactate + N-Acetyl-D-glucosamine 6-phosphate <=> N-Acetylmuramic acid 6-phosphate + H2O (R08555, EC 4.2.1.126). Catalysed by N-acetylmuramic acid 6-phosphate etherase: murQ (DR_A0213).
* alpha-D-Glucose 6-phosphate <=> beta-D-Fructose 6-phosphate (R02740, EC 5.3.1.9). Catalysed by glucose-6-phosphate isomerase: pgi (DR_1742).
* alpha-D-Glucose 6-phosphate <=> D-Fructose 6-phosphate (R13199, EC 5.3.1.9). Catalysed by glucose-6-phosphate isomerase: pgi.
* D-Glucose 1-phosphate <=> ADP-glucose. ATP + D-Glucose 1-phosphate <=> Diphosphate + ADP-glucose (R00948, EC 2.7.7.27). Catalysed by glucose-1-phosphate adenylyltransferase: DR_1689, DR_1824.
* UDP-L-arabinose <=> UDP-L-arabinofuranose (R09009, EC 5.4.99.9). Catalysed by UDP-galactopyranose mutase: DR_A0367.
* D-Fructose => D-Fructose 6-phosphate. ATP + D-Fructose <=> ADP + D-Fructose 6-phosphate (R00760, EC 2.7.1.4). Catalysed by fructokinase: DR_0728.

## Compounds on the reference map, across all species
UDP-glucose; D-Glucose; UDP-N-acetyl-alpha-D-glucosamine; UDP-alpha-D-galactose; D-Fructose 6-phosphate; D-Fructose; GDP-mannose; D-Glucose 1-phosphate; CMP-N-acetylneuraminate; N-Acetyl-D-glucosamine; D-Mannose; UDP-glucuronate; D-Xylose; UDP-D-xylose; D-Glucuronate; UDP-N-acetyl-D-galactosamine; D-Arabinose; L-Arabinose; alpha-D-Glucose; N-Acetylneuraminate; D-Mannose 6-phosphate; GDP-L-fucose; D-Glucosamine; D-Galacturonate; D-Glucosamine 6-phosphate; N-Acetyl-D-glucosamine 6-phosphate; GDP-glucose; alpha-D-Galactose 1-phosphate; Chitin; ADP-glucose; CDP-glucose; UDP-D-galacturonate; D-Mannose 1-phosphate; N-Acetyl-D-mannosamine; alpha-D-Glucose 6-phosphate; Pectin; Chitosan; UDP-L-arabinose; GDP-D-mannuronate; alpha-D-Galactose; Ferricytochrome b5; Ferrocytochrome b5; L-Fucose; UDP-N-acetylmuramate; N-Acetyl-D-galactosamine; UDP-N-acetyl-D-mannosamine; CDP-4-dehydro-6-deoxy-D-glucose; GDP-4-dehydro-6-deoxy-D-mannose; UDP-apiose; Chitobiose; CDP-abequose; UDP-L-rhamnose; GDP-L-galactose; 1,4-beta-D-Xylan; Arabinan; N-Acetylmuramate; GDP-6-deoxy-D-talose; L-Fucose 1-phosphate; GDP-6-deoxy-D-mannose; N-Glycoloyl-neuraminate; CDP-3,6-dideoxy-D-glucose; CDP-3,6-dideoxy-D-mannose; CMP-N-glycoloylneuraminate; UDP-alpha-D-galactofuranose; beta-L-Arabinose 1-phosphate; 1-Phospho-alpha-D-galacturonate; UDP-4-dehydro-6-deoxy-D-glucose; N-Acetyl-D-mannosamine 6-phosphate; CDP-4-dehydro-3,6-dideoxy-D-glucose; N-Acetyl-alpha-D-glucosamine 1-phosphate; UDP-N-acetyl-2-amino-2-deoxy-D-glucuronate; UDP-2-acetamido-4-dehydro-2,6-dideoxyglucose; UDP-2-acetamido-4-amino-2,4,6-trideoxy-alpha-D-glucose; UDP-N-acetyl-3-(1-carboxyvinyl)-D-glucosamine; D-Glucuronate 1-phosphate; D-Glucosaminide; alpha-D-Glucosamine 1-phosphate; UDP-N-acetyl-D-mannosaminouronate; N-Acetylneuraminate 9-phosphate; D-Galactosamine 6-phosphate; UDP-6-sulfoquinovose; UDP-N-acetyl-D-galactosaminuronic acid; GDP-L-gulose; UDP-L-Ara4N; UDP-L-Ara4FN; UDP-L-Ara4O; Undecaprenyl phosphate alpha-L-Ara4FN; Undecaprenyl phosphate alpha-L-Ara4N; alpha-D-Arabinopyranose 1-phosphate; N-Acetylmuramic acid 6-phosphate; GDP-D-arabinopyranose; CDP-4-dehydro-3,6-dideoxy-D-glucose epimer; CDP-ascarylose; UDP-4-keto-rhamnose; N-Acetyl-alpha-D-galactosamine 1-phosphate; UDP-L-arabinofuranose; UDP-2,3-diacetamido-2,3-dideoxy-alpha-D-glucuronate; UDP-2,3-diacetamido-2,3-dideoxy-alpha-D-mannuronate; 1,6-Anhydro-N-acetyl-beta-muramate; UDP-2-acetamido-2,6-dideoxy-beta-L-arabino-hexos-4-ulose; UDP-4-amino-4,6-dideoxy-N-acetyl-beta-L-altrosamine; UDP-2,4-bis(acetamido)-2,4,6-trideoxy-beta-L-altropyranose; 2,4-Bis(acetamido)-2,4,6-trideoxy-beta-L-altropyranose; Pseudaminic acid; CMP-pseudaminic acid; UDP-N,N'-diacetylbacillosamine; UDP-2-acetamido-3-amino-2,3-dideoxy-alpha-D-glucuronate; UDP-2-acetamido-2-deoxy-alpha-D-ribo-hex-3-uluronate; N,N'-Diacetyllegionaminate; CMP-N,N'-diacetyllegionaminate; 2,4-Diacetamido-2,4,6-trideoxy-D-mannopyranose; GDP-4-amino-4,6-dideoxy-alpha-D-mannose; GDP-4-acetamido-4,6-dideoxy-alpha-D-mannose; 3-Deoxy-D-glycero-D-galacto-non-2-ulopyranosonate; N-Acetylmuramic acid alpha-1-phosphate; 3-Deoxy-D-glycero-D-galacto-non-2-ulopyranosonate 9-phosphate; CMP-3-deoxy-D-glycero-D-galacto-non-2-ulopyranosonate; alpha-D-Galactosamine 1-phosphate

## Modules complete in this genome
* UDP-GlcNAc biosynthesis, prokaryotes, Fru-6P => UDP-GlcNAc (M00909)
* UDP-MurNAc biosynthesis, Fru-6P => UDP-MurNAc (M00995)
* UDP-Galf biosynthesis, UDP-Glc => UDP-Galf (M01004)

## Related pathways
* Glycolysis / Gluconeogenesis; Fructose and mannose metabolism; Galactose metabolism; Ascorbate and aldarate metabolism; Starch and sucrose metabolism; Polyketide sugar unit biosynthesis; Acarbose and validamycin biosynthesis; Peptidoglycan biosynthesis
